# Chromatin organisation > histone chaperone activities > CAF1 histone chaperone complex

Organism: Punica granatum
Source: MapMan bin assignment (PLAZA 5.0)

Chromatin organisation > histone chaperone activities > CAF1 histone chaperone complex > component CAF1a/FAS1 (1):
PGR031G3878

Chromatin organisation > histone chaperone activities > CAF1 histone chaperone complex > component CAF1b/FAS2 (1):
PGR102G1978

Chromatin organisation > histone chaperone activities > CAF1 histone chaperone complex > component CAF1c/MSI (4):
PGR083G0589, PGR102G0205, PGR102G2213, PGR142G0176

Identifier: 12.2.1
Parent bin: Chromatin organisation > histone chaperone activities
Child terms with annotated genes: Chromatin organisation > histone chaperone activities > CAF1 histone chaperone complex > component CAF1a/FAS1 (1); Chromatin organisation > histone chaperone activities > CAF1 histone chaperone complex > component CAF1b/FAS2 (1); Chromatin organisation > histone chaperone activities > CAF1 histone chaperone complex > component CAF1c/MSI (4)
